# Pbr004384.1 targets

Organism: Pyrus bretschneideri
Source: PlantRegMap
Method: promoter scan with the factor's binding motif, no further support

Genes with the motif in their promoter (57):
Pbr000018.1, Pbr000022.1, Pbr000421.1, Pbr000976.1, Pbr001304.1, Pbr001423.1, Pbr004820.1, Pbr005304.1, Pbr006609.1, Pbr007197.1, Pbr007592.1, Pbr007704.1, Pbr008408.1, Pbr008549.1, Pbr008804.1, Pbr009061.1, Pbr009529.1, Pbr009633.1, Pbr010026.1, Pbr010872.1, Pbr011420.1, Pbr012223.1, Pbr013463.1, Pbr014645.1, Pbr015115.1,
Pbr015690.1, Pbr015701.1, Pbr015977.1, Pbr016602.1, Pbr018229.1, Pbr018552.1, Pbr019735.1, Pbr020359.1, Pbr021754.1, Pbr021896.1, Pbr021970.1, Pbr023342.1, Pbr023784.2, Pbr023812.1, Pbr024026.1, Pbr026820.1, Pbr026952.1, Pbr029279.1, Pbr029722.1, Pbr031881.1, Pbr032344.1, Pbr034016.1, Pbr034630.1, Pbr036051.1, Pbr036674.1,
Pbr037168.1, Pbr038811.1, Pbr041437.1, Pbr041918.1, Pbr042388.1, Pbr042703.1, Pbr042763.1
